# Pyruvate metabolism - Tinamus guttatus (white-throated tinamou)
KEGG pathway tgt00620
Organism: Tinamus guttatus (white-throated tinamou) (Eukaryotes > Animals > Birds > Palaeognathae)
Projected from a reference pathway through KEGG orthologs, so not all of it need apply to this organism.
Only part of this genome's gene assignments is listed here.
Class: Metabolism > Carbohydrate metabolism

## Pyruvate oxidation, pyruvate => acetyl-CoA (module M00307, complete in this genome)
Step 1: Pyruvate + Thiamin diphosphate => 2-(alpha-Hydroxyethyl)thiamine diphosphate. Pyruvate + Thiamin diphosphate <=> 2-(alpha-Hydroxyethyl)thiamine diphosphate + CO2 (R00014, EC 1.2.4.1). Catalysed by pyruvate dehydrogenase E1 component subunit alpha: PDHA1 (104571580); pyruvate dehydrogenase E1 component subunit beta: PDHB (104580278).
Step 2: 2-(alpha-Hydroxyethyl)thiamine diphosphate + Enzyme N6-(lipoyl)lysine <=> [Dihydrolipoyllysine-residue acetyltransferase] S-acetyldihydrolipoyllysine + Thiamin diphosphate (R03270, EC 1.2.4.1). Catalysed by pyruvate dehydrogenase E1 component subunit alpha: PDHA1; pyruvate dehydrogenase E1 component subunit beta: PDHB.
Step 3: [Dihydrolipoyllysine-residue acetyltransferase] S-acetyldihydrolipoyllysine <=> Acetyl-CoA + Enzyme N6-(dihydrolipoyl)lysine. Acetyl-CoA + Enzyme N6-(dihydrolipoyl)lysine <=> CoA + [Dihydrolipoyllysine-residue acetyltransferase] S-acetyldihydrolipoyllysine (R02569, EC 2.3.1.12). Catalysed by pyruvate dehydrogenase E2 component (dihydrolipoyllysine-residue acetyltransferase): DLAT (104572285).
* Alternative to steps 1-3: Pyruvate => Acetyl-CoA. Pyruvate + CoA + NAD+ <=> Acetyl-CoA + CO2 + NADH + H+ (R00209, EC 1.2.1.104). Catalysed by pyruvate dehydrogenase E1 component subunit alpha: PDHA1; pyruvate dehydrogenase E1 component subunit beta: PDHB; dihydrolipoyl dehydrogenase: DLD (104567986); pyruvate dehydrogenase E2 component (dihydrolipoyllysine-residue acetyltransferase): DLAT.
Step 4: Enzyme N6-(dihydrolipoyl)lysine <=> Enzyme N6-(lipoyl)lysine. Enzyme N6-(dihydrolipoyl)lysine + NAD+ <=> Enzyme N6-(lipoyl)lysine + NADH + H+ (R07618, EC 1.8.1.4). Catalysed by dihydrolipoyl dehydrogenase: DLD.

## Further reactions
* (S)-Malate <=> Pyruvate + CO2. (S)-Malate + NADP+ <=> Pyruvate + CO2 + NADPH + H+ (R00216, EC 1.1.1.40). Catalysed by malate dehydrogenase (oxaloacetate-decarboxylating)(NADP+): ME1 (104570615), ME3 (104572800).
* Oxaloacetate <=> (S)-Malate. (S)-Malate + NAD+ <=> Oxaloacetate + NADH + H+ (R00342, EC 1.1.1.37). Catalysed by malate dehydrogenase: MDH1 (104568956); malate dehydrogenase: MDH2 (104574384).
* Phosphoenolpyruvate => Pyruvate. ATP + Pyruvate <=> ADP + Phosphoenolpyruvate (R00200, EC 2.7.1.40). Catalysed by pyruvate kinase: PKM (104571677).
* Acetyl phosphate => Acetate. Acetyl phosphate + H2O <=> Acetate + Orthophosphate (R00317, EC 3.6.1.7). Catalysed by acylphosphatase: 104565068.
* Acetyl-CoA => Acetate. Acetyl-CoA + H2O <=> CoA + Acetate (R00227, EC 3.1.2.1). Catalysed by acetyl-CoA hydrolase: ACOT12 (104573352).
* Acetate <=> Acetyl adenylate. ATP + Acetate <=> Diphosphate + Acetyl adenylate (R00316, EC 6.2.1.1). Catalysed by acetyl-CoA synthetase: ACSS1 (104570437), 104579812, ACSS2 (104580460).
* Acetyl adenylate <=> Acetyl-CoA. Acetyl adenylate + CoA <=> AMP + Acetyl-CoA (R00236, EC 6.2.1.1). Catalysed by acetyl-CoA synthetase: ACSS1, 104579812, ACSS2.
* Acetyl-CoA => Acetoacetyl-CoA. 2 Acetyl-CoA <=> CoA + Acetoacetyl-CoA (R00238, EC 2.3.1.9). Catalysed by acetyl-CoA C-acetyltransferase: ACAT2 (104578191), ACAT1 (104580952).
* (S)-Malate <=> Pyruvate. (S)-Malate + NAD+ <=> Pyruvate + CO2 + NADH + H+ (R00214, EC 1.1.1.38). Catalysed by malate dehydrogenase (oxaloacetate-decarboxylating): 104565901, ME2 (104575612).
* Acetyl-CoA => Malonyl-CoA. ATP + Acetyl-CoA + HCO3- <=> ADP + Orthophosphate + Malonyl-CoA (R00742, EC 6.4.1.2). Catalysed by acetyl-CoA carboxylase / biotin carboxylase 2: ACACB (104573449); acetyl-CoA carboxylase / biotin carboxylase 1: ACACA (104579878).
* Phosphoenolpyruvate => Pyruvate. Nucleoside triphosphate + Pyruvate <=> NDP + Phosphoenolpyruvate (R02320, EC 2.7.1.40). Catalysed by pyruvate kinase: PKM.
* Oxaloacetate <=> Phosphoenolpyruvate. GTP + Oxaloacetate <=> GDP + Phosphoenolpyruvate + CO2 (R00431, EC 4.1.1.32). Catalysed by phosphoenolpyruvate carboxykinase (GTP): PCK1 (104580248), 104580249.
* Oxaloacetate <=> Phosphoenolpyruvate. ITP + Oxaloacetate <=> IDP + Phosphoenolpyruvate + CO2 (R00726, EC 4.1.1.32). Catalysed by phosphoenolpyruvate carboxykinase (GTP): PCK1, 104580249.
* (S)-Malate <=> Fumarate. (S)-Malate <=> Fumarate + H2O (R01082, EC 4.2.1.2). Catalysed by fumarate hydratase, class II: FH (104570384).
* (S)-Lactate <=> Pyruvate. (S)-Lactate + NAD+ <=> Pyruvate + NADH + H+ (R00703, EC 1.1.1.27). Catalysed by L-lactate dehydrogenase: LDHB (104570544), LDHA (104575388).
* Ethanol <=> Acetaldehyde. Ethanol + NADP+ <=> Acetaldehyde + NADPH + H+ (R00746, EC 1.1.1.2). Catalysed by alcohol dehydrogenase (NADP+): AKR1A1 (104580619).
* Acetaldehyde <=> Acetate. Acetaldehyde + NAD+ + H2O <=> Acetate + NADH + H+ (R00710, EC 1.2.1.3). Catalysed by aldehyde dehydrogenase (NAD+): ALDH2 (104567094), 104571459, 104578558; aldehyde dehydrogenase family 9 member A1: ALDH9A1 (104578432); aldehyde dehydrogenase family 7 member A1: ALDH7A1 (104580316).
* Ethanol <=> Acetaldehyde. Ethanol + NAD+ <=> Acetaldehyde + NADH + H+ (R00754, EC 1.1.1.1). Catalysed by S-(hydroxymethyl)glutathione dehydrogenase / alcohol dehydrogenase: ADH5 (104572366), 104579628.
* (R)-S-Lactoylglutathione => (R)-Lactate. (R)-S-Lactoylglutathione + H2O <=> Glutathione + (R)-Lactate (R01736, EC 3.1.2.6). Catalysed by hydroxyacylglutathione hydrolase: HAGH (104568382).
* (R)-Lactaldehyde <=> Methylglyoxal. (R)-Lactaldehyde + NAD+ <=> Methylglyoxal + NADH + H+ (R02527, EC 1.1.1.79). Catalysed by glyoxylate/hydroxypyruvate reductase: GRHPR (104573462).
* (R)-S-Lactoylglutathione <=> Methylglyoxal. (R)-S-Lactoylglutathione <=> Glutathione + Methylglyoxal (R02530, EC 4.4.1.5). Catalysed by lactoylglutathione lyase: GLO1 (104574334).

## Modules complete in this genome
* Pyruvate oxidation, pyruvate => acetyl-CoA (M00307)
